Urea degradation in Malassezia globosa CBS 7966

Class: Nitrogen metabolism. Proteins placed by automatic annotation (unreviewed entries).

Sub-pathway: CO(2) and NH(3) from urea (urease route)
Step 1 of 1: urease (EC 3.5.1.5). Genes: MGL_3929 (A8QBP4)
  urea + 2 H2O + H(+) = hydrogencarbonate + 2 NH4(+) [RHEA:20557]
